Protein lipoylation via endogenous pathway in Arachnia propionica

Class: Protein modification. Proteins placed by automatic annotation (unreviewed entries).

Sub-pathway: protein N(6)-(lipoyl)lysine from octanoyl-[acyl-carrier-protein]
Step 1 of 2: lipoyl(octanoyl) transferase (EC 2.3.1.181). Genes: lipB (NCTC12967_01185, A0A3N4DJM0)
  octanoyl-[ACP] + L-lysyl-[protein] = N(6)-octanoyl-L-lysyl-[protein] + holo-[ACP] + H(+) [RHEA:17665]
Step 2 of 2: lipoyl synthase (EC 2.8.1.8). Genes: lipA (NCTC12967_01184, A0A3N4CVK4)
  [[Fe-S] cluster scaffold protein carrying a second [4Fe-4S](2+) cluster] + N(6)-octanoyl-L-lysyl-[protein] + 2 oxidized [2Fe-2S]-[ferredoxin] + 2 S-adenosyl-L-methionine + 4 H(+) = [[Fe-S] cluster scaffold protein] + N(6)-[(R)-dihydrolipoyl]-L-lysyl-[protein] + 4 Fe(3+) + 2 hydrogen sulfide + 2 5'-deoxyadenosine + 2 L-methionine + 2 reduced [2Fe-2S]-[ferredoxin] [RHEA:16585]
